Toll and Imd signaling pathway - Rhopalosiphum maidis (corn leaf aphid)
KEGG pathway rmd04624
Organism: Rhopalosiphum maidis (corn leaf aphid) (Eukaryotes > Animals > Insects > other Insecta)
Projected from a reference pathway through KEGG orthologs, so not all of it need apply to this organism.
Class: Organismal Systems > Immune system

[Interactions and regulation (reference wiring, genes placed by orthology)]
  spz5/113555270 [SPZ]/113559983 [SPZ] activates Toll-6 group (Toll-6, Tollo, 113548982 [TL], 113555189 [TL], 113554976 [TL]).
  Toll-6 group activates Myd88.
  113558107 [IRAK4] binds Myd88 and 113548052 [IRAK1].
  113548052 [IRAK1] activates 113553728 [NFKBIA] by phosphorylation.
  113553728 [NFKBIA] binds 113556426 [REL].
  slmb activates 113553728 [NFKBIA] by ubiquitination.
  Duox activates Hydrogen peroxide.
  Mekk1 activates lic by phosphorylation.
  lic activates 113548140 [P38] by phosphorylation.
  eff binds Uev1A and 113556228 [BIRC2_3].
  Uev1A binds 113554606 [UBE2N].
  113556228 [BIRC2_3] binds 113554606 [UBE2N].
  113553054 [MAP3K7] activates 113551935 [MAP2K7] by phosphorylation.
  113553054 [MAP3K7] binds 113560663 [MAP3K7IP2].
  113551935 [MAP2K7] activates bsk by phosphorylation.

[Genes]
  113555045: modular serine protease-like isoform X1 [K20674; EC 3.4.21.-]
  113551104: modular serine protease-like [K20674; EC 3.4.21.-]
  113555270: uncharacterized protein LOC113555270 [K20694]
  113559983: uncharacterized protein LOC113559983 [K20694]
  spz5 (113554994): uncharacterized protein LOC113554994 [K20694]
  113548982: protein toll-like [K18809]
  Toll-6 (113550404): toll-like receptor 6 [K18809]
  113555189: LOW QUALITY PROTEIN: toll-like receptor 7 [K18809]
  Tollo (113549831): toll-like receptor Tollo [K18809]
  113554976: toll-like receptor 6 [K18809]
  Myd88 (113547771): myeloid differentiation primary response protein MyD88 [K04729]
  113558107: interleukin-1 receptor-associated kinase 4-like [K04733; EC 2.7.11.1]
  113548052: serine/threonine-protein kinase pelle-like [K04730; EC 2.7.11.1]
  113553728: NF-kappa-B inhibitor alpha-like [K04734]
  113556426: embryonic polarity protein dorsal-like isoform X1 [K09254]
  slmb (113555913): beta-TrCP isoform X1 [K03362]
  eff (113553401): ubiquitin-conjugating enzyme E2-17 kDa [K06689; EC 2.3.2.23]
  113556228: baculoviral IAP repeat-containing protein 7-B-like [K16060]
  Uev1A (113553955): ubiquitin-conjugating enzyme E2 variant 2 [K10704]
  113554606: ubiquitin-conjugating enzyme E2 N [K10580; EC 2.3.2.23]
  113553054: mitogen-activated protein kinase kinase kinase 7-like [K04427; EC 2.7.11.25]
  113560663: uncharacterized protein LOC113560663 isoform X1 [K04404]
  Mekk1 (113551977): mitogen-activated protein kinase kinase kinase 4 isoform X1 [K04428; EC 2.7.11.25]
  lic (113559162): dual specificity mitogen-activated protein kinase kinase 6 isoform X1 [K04432; EC 2.7.12.2]
  113548140: mitogen-activated protein kinase p38b-like isoform X1 [K04441; EC 2.7.11.24]
  Duox (113556351): LOW QUALITY PROTEIN: dual oxidase [K13411; EC 1.6.3.1, 1.11.1.-]
  113551935: dual specificity mitogen-activated protein kinase kinase 7-like [K04431; EC 2.7.12.2]
  bsk (113556940): stress-activated protein kinase JNK isoform X1 [K04440; EC 2.7.11.24]
  Jra (113557503): transcription factor AP-1 [K04448]
  kay (113555930): transcription factor kayak isoform X1 [K09031]
  113559008: ankyrin-3-like isoform X1 [K09255]
  113558317: uncharacterized protein LOC113558317 [K09255]
  113558821: ankyrin-2-like isoform X1 [K09255]
  casp (113555592): FAS-associated factor 1 isoform X1 [K20703]
